A KEGG organism pathway
Organism: Metapseudomonas resinovorans (Prokaryotes > Bacteria > other Gammaproteobacteria > Metapseudomonas)
Genes are placed on KEGG's reference pathway by orthology. The organism may not use every step.

Reaction sequence 1 (genes listed for only part of it)
Step 1: Pyruvate => (R)-2-Methylmalate. Reaction R07399. No gene is listed for this step.
Step 2: (R)-2-Methylmalate <=> 2-Methylmaleate. (R)-2-Methylmalate <=> 2-Methylmaleate + H2O (R03896, EC 4.2.1.35). Catalysed by 3-isopropylmalate/(R)-2-methylmalate dehydratase large subunit: leuC (PCA10_20060); 3-isopropylmalate/(R)-2-methylmalate dehydratase small subunit: leuD (PCA10_20070).
Step 3: 2-Methylmaleate <=> D-erythro-3-Methylmalate. 2-Methylmaleate + H2O <=> D-erythro-3-Methylmalate (R03898, EC 4.2.1.35). Catalysed by 3-isopropylmalate/(R)-2-methylmalate dehydratase large subunit: leuC; 3-isopropylmalate/(R)-2-methylmalate dehydratase small subunit: leuD.
Step 4: D-erythro-3-Methylmalate <=> 2-Oxobutanoate. 2-Oxobutanoate + CO2 + NADH + H+ <=> D-erythro-3-Methylmalate + NAD+ (R00994, EC 1.1.1.85). Catalysed by 3-isopropylmalate dehydrogenase: leuB (PCA10_20090).

Further reactions
- Pyruvate => (S)-2-Acetolactate. (S)-2-Acetolactate + CO2 <=> 2 Pyruvate (R00226, EC 2.2.1.6). Catalysed by acetolactate synthase I/II/III large subunit: PCA10_15610, PCA10_24310, ilvB (PCA10_48640); acetolactate synthase I/III small subunit: ilvH (PCA10_48630).
- Itaconate <=> Itaconyl-CoA. ATP + Itaconate + CoA <=> ADP + Orthophosphate + Itaconyl-CoA (R02404, EC 6.2.1.5). Catalysed by succinyl-CoA synthetase alpha subunit: sucD (PCA10_21720); succinyl-CoA synthetase beta subunit: sucC (PCA10_21710).

Compounds on the reference map, across all species
Pyruvate; Acetyl-CoA; L-Glutamate; 2-Oxoglutarate; Acetate; Glyoxylate; Propanoyl-CoA; 2-Oxobutanoate; cis-Aconitate; Itaconate; Itaconyl-CoA; 4-Methylene-L-glutamate; (R)-Acetoin; (3S)-Citramalyl-CoA; 4-Methylene-L-glutamine; Mesaconate; 2-Methylmaleate; trans-Aconitate; (R)-2-Methylmalate; (S)-2-Methylmalate; 2-Hydroxyglutarate; Propanoyl phosphate; L-threo-3-Methylaspartate; (S)-2-Acetolactate; L-erythro-3-Methylmalyl-CoA; 2-Methylfumaryl-CoA; L-threo-3-Methylmalate; Methyloxaloacetate; D-threo-3-Methylmalate; D-erythro-3-Methylmalate; Parapyruvate; 4-Hydroxy-4-methylglutamate; 4-Methylene-2-oxoglutarate; 4-Methyl-L-glutamate; 2-Hydroxyparaconate

This pathway is C5-Branched dibasic acid metabolism - Metapseudomonas resinovorans.
KEGG pathway pre00660
Class: Metabolism > Carbohydrate metabolism

Related pathways
- Glycolysis / Gluconeogenesis; Citrate cycle (TCA cycle); Alanine, aspartate and glutamate metabolism; Valine, leucine and isoleucine biosynthesis; Pyruvate metabolism; Propanoate metabolism; Nicotinate and nicotinamide metabolism
